A KEGG organism pathway
Organism: Kinneretia aquatilis (Prokaryotes > Bacteria > Betaproteobacteria > Roseateles)
Derived from the reference map by orthology, which does not show that the pathway is active here.

Reactions:
- UDP-glucose <=> UDP-glucuronate. UDP-glucose + H2O + 2 NAD+ <=> UDP-glucuronate + 2 NADH + 2 H+ (R00286, EC 1.1.1.22). Catalysed by UDPglucose 6-dehydrogenase: K9V56_016080.
- Pectin => Pectate. Pectin + n H2O <=> n Methanol + Pectate (R02362, EC 3.1.1.11). Catalysed by pectinesterase: K9V56_023240.
- D-Glucose 1-phosphate => UDP-glucose. UTP + D-Glucose 1-phosphate <=> Diphosphate + UDP-glucose (R00289, EC 2.7.7.9). Catalysed by UTP--glucose-1-phosphate uridylyltransferase: galU (K9V56_013565).
- D-Xylose => D-Xylonolactone. D-Xylose + NAD+ <=> D-Xylonolactone + NADH + H+ (R01429, EC 1.1.1.175). Catalysed by D-xylose 1-dehydrogenase: K9V56_007075.
- D-Xylonolactone <=> D-Xylonate. D-Xylonolactone + H2O <=> D-Xylonate (R02427, EC 3.1.1.110). Catalysed by xylono-1,5-lactonase: K9V56_007080.
- Pectate => 4-(4-Deoxy-alpha-D-gluc-4-enuronosyl)-D-galacturonate. Pectate <=> 4-(4-Deoxy-alpha-D-gluc-4-enuronosyl)-D-galacturonate + Pectate (R02361, EC 4.2.2.2). Catalysed by pectate lyase: K9V56_023245.
- 4-(4-Deoxy-alpha-D-gluc-4-enuronosyl)-D-galacturonate => 5-Dehydro-4-deoxy-D-glucuronate. 4-(4-Deoxy-alpha-D-gluc-4-enuronosyl)-D-galacturonate <=> 2 5-Dehydro-4-deoxy-D-glucuronate (R04382, EC 4.2.2.6). Catalysed by oligogalacturonide lyase: K9V56_023235.
- 5-Dehydro-4-deoxy-D-glucuronate <=> (4S)-4,6-Dihydroxy-2,5-dioxohexanoate (R04383, EC 5.3.1.17). Catalysed by 4-deoxy-L-threo-5-hexosulose-uronate ketol-isomerase: kduI (K9V56_023205).
- Digalacturonate => 4-Deoxy-L-threo-hex-4-enopyranuronate. Digalacturonate <=> 4-Deoxy-L-threo-hex-4-enopyranuronate + D-Galacturonate (R13198, EC 4.2.2.6). Catalysed by oligogalacturonide lyase: K9V56_023235.
- 4-Deoxy-L-threo-hex-4-enopyranuronate <=> 5-Dehydro-4-deoxy-D-glucuronate (R13196, EC 4.2.99.25). Catalysed by unsaturated pyranuronate lyase: K9V56_023200.
- 2-Dehydro-3-deoxy-D-gluconate <=> (4S)-4,6-Dihydroxy-2,5-dioxohexanoate. 2-Dehydro-3-deoxy-D-gluconate + NAD+ <=> (4S)-4,6-Dihydroxy-2,5-dioxohexanoate + NADH + H+ (R01542, EC 1.1.1.127). Catalysed by 2-dehydro-3-deoxy-D-gluconate 5-dehydrogenase: kduD (K9V56_007125), kduD (K9V56_023210).
- D-Ribulose 5-phosphate <=> D-Xylulose 5-phosphate (R01529, EC 5.1.3.1). Catalysed by ribulose-phosphate 3-epimerase: rpe (K9V56_003515).

The pathway described above: Pentose and glucuronate interconversions - Kinneretia aquatilis
KEGG pathway paqa00040
Class: Metabolism > Carbohydrate metabolism
